Organism: Lotus japonicus
Source: MapMan bin assignment (PLAZA 5.0)

Fatty CoA reductase (6):
Lj3g0005964, Lj3g0013129, Lj3g0017924, Lj3g0023556, Lj3g0023879, Lj4g0017725

Wax ester synthase diacylglycerol acyltransferase (2):
Lj6g0016705, Lj4g0004606

MapMan bin: Cell wall organisation > cutin and suberin > cuticular lipid formation > acyl-reduction pathway
Identifier: 21.9.1.6
Parent bin: Cell wall organisation > cutin and suberin > cuticular lipid formation
Child terms with annotated genes: Cell wall organisation > cutin and suberin > cuticular lipid formation > acyl-reduction pathway > fatty acyl CoA reductase (6); Cell wall organisation > cutin and suberin > cuticular lipid formation > acyl-reduction pathway > wax ester synthase and diacylglycerol acyltransferase (2)
